FMN biosynthesis in Kitasatospora cineracea

Class: Cofactor biosynthesis. Proteins placed by automatic annotation (unreviewed entries).

Sub-pathway: FMN from riboflavin (ATP route)
Step 1 of 1: riboflavin kinase (EC 2.7.1.26); FAD synthase (EC 2.7.7.2). Genes: EDD38_0628 (A0A3N4RGA4)
  riboflavin + ATP = FMN + ADP + H(+) [RHEA:14357]
  FMN + ATP + H(+) = FAD + diphosphate [RHEA:17237]
